One subsystem of EMBL GEMs Siansivirga zeaxanthinifaciens CC SAMT 1, a genome-scale metabolic model of Siansivirga zeaxanthinifaciens CC SAMT 1: 3 reactions and 1 gene.
The model file names no subsystems; reactions are grouped by the subsystem or pathway that their identifiers have in BiGG, VMH, KEGG or MetaCyc, so a group may be only a fragment of its pathway.

reaction | equation | compartment | EC | gene rule | PMID
Mevalonate kinase  utp | UTP + R Mevalonate -> H+ + UDP + R 5 Phosphomevalonate | cytosol | 2.7.1.36 | - | -
Phosphomevalonate kinase | ATP + R 5 Phosphomevalonate -> ADP + R 5 Diphosphomevalonate | cytosol | 2.7.4.2 | - | -
Diphosphomevalonate decarboxylase | ATP + R 5 Diphosphomevalonate -> ADP + CO2 + Isopentenyl diphosphate + Phosphate | cytosol | 4.1.1.33 | WP_044637246.1 | -

Subsystem: Sterol Biosynthesis